Organism: Andreesenella acetica. Proteins placed by automatic annotation (unreviewed entries).

Sub-pathway: (R)-pantoate from 3-methyl-2-oxobutanoate
Step 2 of 2: 2-dehydropantoate 2-reductase (EC 1.1.1.169). Genes: CACET_c22710 (A0A0D8I9I9)
  (R)-pantoate + NADP(+) = 2-dehydropantoate + NADPH + H(+) [RHEA:16233]

Pathway: (R)-pantothenate biosynthesis (cofactor biosynthesis) in Andreesenella acetica.
